Alanine, aspartate and glutamate metabolism - Bradyrhizobium xenonodulans
KEGG pathway bxn00250
Organism: Bradyrhizobium xenonodulans (Prokaryotes > Bacteria > Alphaproteobacteria > Bradyrhizobium)
Genes are placed on KEGG's reference pathway by orthology. The organism may not use every step.
Only part of this genome's gene assignments is listed here.
Class: Metabolism > Amino acid metabolism

[GABA (gamma-Aminobutyrate) shunt (module M00027, partly present)]
Step 1: L-Glutamate => 4-Aminobutanoate. Reaction R00261.
Step 2: 4-Aminobutanoate <=> Succinate semialdehyde. 4-Aminobutanoate + Pyruvate <=> Succinate semialdehyde + L-Alanine (R10178, EC 2.6.1.96). Catalysed by 4-aminobutyrate---pyruvate transaminase: I3J27_16800.
Step 3: Succinate semialdehyde => Succinate. Succinate semialdehyde + NAD+ + H2O <=> Succinate + NADH + H+ (R00713, EC 1.2.1.16). Catalysed by succinate-semialdehyde dehydrogenase / glutarate-semialdehyde dehydrogenase: I3J27_00100, I3J27_03190, I3J27_12885, I3J27_14475. Alternatively: Succinate semialdehyde + NADP+ + H2O <=> Succinate + NADPH + H+ (R00714, EC 1.2.1.16, 1.2.1.79). Catalysed by succinate-semialdehyde dehydrogenase / glutarate-semialdehyde dehydrogenase: I3J27_00100, I3J27_03190, I3J27_12885, I3J27_14475.

[Further reactions]
- L-Glutamate <=> Ammonia + 2-Oxoglutarate. L-Glutamate + NAD+ + H2O <=> 2-Oxoglutarate + Ammonia + NADH + H+ (R00243, EC 1.4.1.2). Catalysed by glutamate dehydrogenase: I3J27_36410.
- L-Glutamate <=> Ammonia + 2-Oxoglutarate. L-Glutamate + NADP+ + H2O <=> 2-Oxoglutarate + Ammonia + NADPH + H+ (R00248, EC 1.4.1.13). Catalysed by glutamate synthase (NADPH) large chain: gltB (I3J27_05160).
- L-Glutamine + 2-Oxoglutarate => L-Glutamate. 2 L-Glutamate + NADP+ <=> L-Glutamine + 2-Oxoglutarate + NADPH + H+ (R00114, EC 1.4.1.13). Catalysed by glutamate synthase (NADPH) large chain: gltB.
- L-Glutamate => L-Glutamine. ATP + L-Glutamate + Ammonia <=> ADP + Orthophosphate + L-Glutamine (R00253, EC 6.3.1.2). Catalysed by glutamine synthetase: I3J27_17045, glnA (I3J27_21085), I3J27_37605.
- L-Glutamine => Ammonia + L-Glutamate. L-Glutamine + H2O <=> L-Glutamate + Ammonia (R00256, EC 3.5.1.2, 6.3.5.5). Catalysed by glutaminase: glsA (I3J27_15695); carbamoyl-phosphate synthase large subunit: carB (I3J27_06095); carbamoyl-phosphate synthase small subunit: carA (I3J27_06125); phosphoribosylformylglycinamidine synthase subunit PurQ / glutaminase: purQ (I3J27_24705).
- L-Glutamine => Carbamoyl phosphate. 2 ATP + L-Glutamine + HCO3- + H2O <=> 2 ADP + Orthophosphate + L-Glutamate + Carbamoyl phosphate (R00575, EC 6.3.5.5). Catalysed by carbamoyl-phosphate synthase large subunit: carB; carbamoyl-phosphate synthase small subunit: carA.
- L-Glutamine => D-Glucosamine 6-phosphate. L-Glutamine + D-Fructose 6-phosphate <=> L-Glutamate + D-Glucosamine 6-phosphate (R00768, EC 2.6.1.16). Catalysed by glutamine---fructose-6-phosphate transaminase (isomerizing): glmS (I3J27_19645), glmS (I3J27_32815).
- L-Glutamine => 5-Phosphoribosylamine. 5-Phosphoribosylamine + Diphosphate + L-Glutamate <=> L-Glutamine + 5-Phospho-alpha-D-ribose 1-diphosphate + H2O (R01072, EC 2.4.2.14). Catalysed by amidophosphoribosyltransferase: purF (I3J27_16415).
- (S)-1-Pyrroline-5-carboxylate <=> L-Glutamate. (S)-1-Pyrroline-5-carboxylate + NAD+ + 2 H2O <=> L-Glutamate + NADH + H+ (R00707, EC 1.2.1.88). Catalysed by RHH-type transcriptional regulator, proline utilization regulon repressor / proline dehydrogenase / delta 1-pyrroline-5-carboxylate dehydrogenase: putA (I3J27_06520).
- (S)-1-Pyrroline-5-carboxylate <=> L-Glutamate. (S)-1-Pyrroline-5-carboxylate + NADP+ + 2 H2O <=> L-Glutamate + NADPH + H+ (R00708, EC 1.2.1.88). Catalysed by RHH-type transcriptional regulator, proline utilization regulon repressor / proline dehydrogenase / delta 1-pyrroline-5-carboxylate dehydrogenase: putA.
- Pyruvate => L-Alanine. L-Alanine + NAD+ + H2O <=> Pyruvate + Ammonia + NADH + H+ (R00396, EC 1.4.1.1). Catalysed by alanine dehydrogenase: ald (I3J27_12305), ald (I3J27_34485).
- L-Alanine => Pyruvate. L-Alanine + Glyoxylate <=> Pyruvate + Glycine (R00369, EC 2.6.1.44). Catalysed by alanine-glyoxylate transaminase / serine-glyoxylate transaminase / serine-pyruvate transaminase: I3J27_02345, I3J27_26200, I3J27_26210.
- L-Aspartate <=> Oxaloacetate. L-Aspartate + 2-Oxoglutarate <=> Oxaloacetate + L-Glutamate (R00355, EC 2.6.1.1). Catalysed by aspartate aminotransferase: I3J27_33375.
- L-Aspartate <=> L-Asparagine. ATP + L-Aspartate + L-Glutamine + H2O <=> AMP + Diphosphate + L-Asparagine + L-Glutamate (R00578, EC 6.3.5.4). Catalysed by asparagine synthase (glutamine-hydrolysing): asnB (I3J27_13865), I3J27_34930.
- N6-(1,2-Dicarboxyethyl)-AMP => Fumarate. N6-(1,2-Dicarboxyethyl)-AMP <=> Fumarate + AMP (R01083, EC 4.3.2.2). Catalysed by adenylosuccinate lyase: purB (I3J27_24550).
- L-Aspartate => N-(L-Arginino)succinate. ATP + L-Citrulline + L-Aspartate <=> AMP + Diphosphate + N-(L-Arginino)succinate (R01954, EC 6.3.4.5). Catalysed by argininosuccinate synthase: argG (I3J27_01590).
- N-(L-Arginino)succinate => Fumarate. N-(L-Arginino)succinate <=> Fumarate + L-Arginine (R01086, EC 4.3.2.1). Catalysed by argininosuccinate lyase: argH (I3J27_04635).
